A KEGG organism pathway
Organism: Moraxella catarrhalis 25239 (Prokaryotes > Bacteria > other Gammaproteobacteria > Moraxella)
Derived from the reference map by orthology, which does not show that the pathway is active here.

Reaction sequence 1 (genes listed for only part of it)
Step 1: Tetrahydrofolate <=> 5,10-Methylenetetrahydrofolate. 5,10-Methylenetetrahydrofolate + Glycine + H2O <=> Tetrahydrofolate + L-Serine (R00945, EC 2.1.2.1). Catalysed by glycine hydroxymethyltransferase: glyA2 (MC25239_01550).
Step 2: 5,10-Methylenetetrahydrofolate <=> 5,10-Methenyltetrahydrofolate. 5,10-Methylenetetrahydrofolate + NADP+ <=> 5,10-Methenyltetrahydrofolate + NADPH (R01220, EC 1.5.1.5). Catalysed by methylenetetrahydrofolate dehydrogenase (NADP+) / methenyltetrahydrofolate cyclohydrolase: folD (MC25239_01031).
Step 3: 5,10-Methenyltetrahydrofolate <=> 10-Formyltetrahydrofolate. 5,10-Methenyltetrahydrofolate + H2O <=> 10-Formyltetrahydrofolate + H+ (R01655, EC 3.5.4.9). Catalysed by methylenetetrahydrofolate dehydrogenase (NADP+) / methenyltetrahydrofolate cyclohydrolase: folD.
Step 4: 10-Formyltetrahydrofolate <=> Tetrahydrofolate. Reaction R00943. No gene is listed for this step.

Further reactions
* Tetrahydrofolate <=> 5,10-Methylenetetrahydrofolate. [Protein]-S8-aminomethyldihydrolipoyllysine + Tetrahydrofolate <=> Dihydrolipoylprotein + 5,10-Methylenetetrahydrofolate + Ammonia (R04125, EC 2.1.2.10). Catalysed by glycine cleavage system T protein (aminomethyltransferase): gcvT (MC25239_01242).
* 5,10-Methylenetetrahydrofolate <=> Dihydrofolate. dUMP + 5,10-Methylenetetrahydrofolate <=> Dihydrofolate + dTMP (R02101, EC 2.1.1.45). Catalysed by thymidylate synthase: thyA (MC25239_01447).
* Dihydrofolate <=> Tetrahydrofolate. Tetrahydrofolate + NAD+ <=> Dihydrofolate + NADH + H+ (R00936, EC 1.5.1.3). Catalysed by dihydrofolate reductase: dfrA (MC25239_01446).
* Dihydrofolate <=> Tetrahydrofolate. Tetrahydrofolate + NADP+ <=> Dihydrofolate + NADPH + H+ (R00939, EC 1.5.1.3). Catalysed by dihydrofolate reductase: dfrA.
* 5,10-Methenyltetrahydrofolate => Folinic acid. Folinic acid <=> 5,10-Methenyltetrahydrofolate + H2O (R02300, EC 2.1.2.10). Catalysed by glycine cleavage system T protein (aminomethyltransferase): gcvT.
* Folinic acid => 5,10-Methenyltetrahydrofolate. ATP + Folinic acid + H+ <=> ADP + Orthophosphate + 5,10-Methenyltetrahydrofolate (R02301, EC 6.3.3.2). Catalysed by 5-formyltetrahydrofolate cyclo-ligase: MC25239_01056.
* 5,10-Methenyltetrahydrofolate => Tetrahydrofolate. 5'-Phosphoribosylglycinamide + 5,10-Methenyltetrahydrofolate + H2O <=> 5'-Phosphoribosyl-N-formylglycinamide + Tetrahydrofolate (R04326, EC 2.1.2.2). Catalysed by phosphoribosylglycinamide formyltransferase 1: purN (MC25239_00576).
* 10-Formyltetrahydrofolate => Tetrahydrofolate. L-Methionyl-tRNA + 10-Formyltetrahydrofolate <=> Tetrahydrofolate + N-Formylmethionyl-tRNA (R03940, EC 2.1.2.9). Catalysed by methionyl-tRNA formyltransferase: fmt (MC25239_00034).
* 10-Formyltetrahydrofolate <=> Tetrahydrofolate. 10-Formyltetrahydrofolate + 5'-Phosphoribosylglycinamide <=> Tetrahydrofolate + 5'-Phosphoribosyl-N-formylglycinamide (R04325, EC 2.1.2.2). Catalysed by phosphoribosylglycinamide formyltransferase 1: purN.
* 10-Formyltetrahydrofolate <=> Tetrahydrofolate. 10-Formyltetrahydrofolate + 1-(5'-Phosphoribosyl)-5-amino-4-imidazolecarboxamide <=> Tetrahydrofolate + 1-(5'-Phosphoribosyl)-5-formamido-4-imidazolecarboxamide (R04560, EC 2.1.2.3). Catalysed by phosphoribosylaminoimidazolecarboxamide formyltransferase / IMP cyclohydrolase: purH (MC25239_00610).
* Folate => Tetrahydrofolate. Tetrahydrofolate + 2 NAD+ <=> Folate + 2 NADH + 2 H+ (R00937, EC 1.5.1.3). Catalysed by dihydrofolate reductase: dfrA.
* Folate => Tetrahydrofolate. Tetrahydrofolate + 2 NADP+ <=> Folate + 2 NADPH + 2 H+ (R00940, EC 1.5.1.3). Catalysed by dihydrofolate reductase: dfrA.
* Folate <=> Dihydrofolate. Dihydrofolate + NAD+ <=> Folate + NADH + H+ (R02235, EC 1.5.1.3). Catalysed by dihydrofolate reductase: dfrA.
* Folate <=> Dihydrofolate. Dihydrofolate + NADP+ <=> Folate + NADPH + H+ (R02236, EC 1.5.1.3). Catalysed by dihydrofolate reductase: dfrA.

Name of this pathway: One carbon pool by folate - Moraxella catarrhalis 25239
KEGG pathway mcat00670
Class: Metabolism > Metabolism of cofactors and vitamins

Modules complete in this genome
* Glycine cleavage system (M00621)
